PARVG: predicted functional interactions
Reactome functional interaction network. Organism: Homo sapiens.

- PARVG has a predicted functional interaction (classifier score) with CD6 (0.89), CD84 (0.89), CORO1A (0.90), ITGAL (0.89), JAML (0.88), LPXN (0.91).